Organism: Mus musculus (translated from human by orthology)

Regulation collected from pathway and interaction resources:
1. Rad17 (Cell cycle checkpoint protein RAD17) inhibits [this gene product] [ACSN, HPRD; PMID 14726013, 15459660, 15703371, 16697054, 16885023, 17102137, 17116885, 17296725, 17303408, 17493829, 17582221, 19793801, 19847258, 20478261, 8943031, 9524127, 15538388]
2. Rfc2 (Replication factor C subunit 2) inhibits [this gene product] [ACSN; PMID 14726013, 15459660, 15703371, 16697054, 16885023, 17102137, 17116885, 17296725, 17303408, 17493829, 17582221, 19793801, 19847258, 20478261, 8943031, 9524127]
3. Rfc3 (Replication factor C subunit 3) inhibits [this gene product] [ACSN; PMID 14726013, 15459660, 15703371, 16697054, 16885023, 17102137, 17116885, 17296725, 17303408, 17493829, 17582221, 19793801, 19847258, 20478261, 8943031, 9524127]
4. Rfc4 (Replication factor C subunit 4) inhibits [this gene product] [ACSN; PMID 14726013, 15459660, 15703371, 16697054, 16885023, 17102137, 17116885, 17296725, 17303408, 17493829, 17582221, 19793801, 19847258, 20478261, 8943031, 9524127]
5. Rfc5 (Replication factor C subunit 5) inhibits [this gene product] [ACSN; PMID 14726013, 15459660, 15703371, 16697054, 16885023, 17102137, 17116885, 17296725, 17303408, 17493829, 17582221, 19793801, 19847258, 20478261, 8943031, 9524127]
6. Cdc7 (Cell division cycle 7-related protein kinase) activates [this gene product] [ACSN, HINT, HPRD, Lit-BM-17, PhosphoPoint, SIGNOR, Wang; PMID 15279786, 17018296, 17102137, 17116885, 17296725, 17303408, 17582221, 17660363, 18590585, 19793801, 7575488, 10846177, 22540012, 12614612, 21070963]
7. Dbf4 (Protein DBF4 homolog A) activates [this gene product] [ACSN, HINT, HPRD, Lit-BM-17, SPIKE, Wang; PMID 15279786, 17018296, 17102137, 17116885, 17296725, 17303408, 17582221, 17660363, 18590585, 19793801, 7575488, 10846177, 22540012, 12614612, 16189514]
8. Cdk1 (Cyclin-dependent kinase 1) acts on [this gene product] [ACSN, PhosphoSite, REACH, RLIMS-P, iPTMnet; PMID 15279786, 17102137, 17116885, 17296725, 17303408, 17582221, 17660363, 18590585, 19793801, 7575488, 23720738, 30062004]
9. Cdk2 (Cyclin-dependent kinase 2) acts on [this gene product] [ACSN, HPRD, PhosphoSite, REACH, iPTMnet; PMID 15279786, 17102137, 17116885, 17296725, 17303408, 17582221, 17660363, 18590585, 19793801, 7575488, 30062004]
10. E2f1 (Transcription factor E2F1) activates [this gene product] [ACSN, SPIKE; PMID 14990995, 18328430, 18319725]
11. E2f2 (Transcription factor E2F2) activates [this gene product] [ACSN, SPIKE; PMID 14990995, 18319725]
12. E2f3 activates [this gene product] [ACSN, SPIKE; PMID 14990995, 18319725]
13. E2f4 (Transcription factor E2F4) activates [this gene product] [ACSN, SPIKE; PMID 14990995, 18319725]
14. Lyn (Tyrosine-protein kinase Lyn) activates [this gene product] [PhosphoSite, REACH, SIGNOR, iPTMnet; PMID 23764002, 30062004]
15. Plk1 (Serine/threonine-protein kinase PLK1) acts on [this gene product] [HPRD, PhosphoPoint, SPIKE; PMID 15654075, 17145710]
16. Ube3a (Ubiquitin-protein ligase E3A) inhibits [this gene product] [HPRD, SIGNOR, SPIKE; PMID 9852095, 16713569]
17. Atm (Serine-protein kinase ATM) acts on [this gene product] [SPIKE; PMID 17525332]
18. Atr activates [this gene product] [SPIKE, Wang; PMID 17478428]
19. Cdk7 (Cyclin-dependent kinase 7) acts on [this gene product] [HPRD, PhosphoPoint; PMID 11056214]
20. Eif3e (Eukaryotic translation initiation factor 3 subunit E) activates [this gene product] [SIGNOR; PMID 17310990]
21. Mycn (N-myc proto-oncogene protein) activates [this gene product] [SPIKE; PMID 17826980]
22. Signalling regulators without a cited paper, each activates [this gene product]: Cdk4 [PhosphoNetworks, Wang]; Dyrk2 [Wang]
23. E2f4 (Transcription factor E2F4) induces transcription of [this gene product] [DoRothEA-A, ENCODE-proximal, GEREDB, HTRIdb, PAZAR, ReMap, TFactS, DoRothEA confidence A; PMID 14990995, 17531812]
24. Mycn (N-myc proto-oncogene protein) induces transcription of [this gene product] [DoRothEA-A, HTRI, HTRIdb, TRRUST, DoRothEA confidence A; PMID 15668898, 17826980]
25. E2f1 (Transcription factor E2F1) induces transcription of [this gene product] [ARACNe-GTEx, GEREDB, JASPAR, ReMap, TFactS, DoRothEA confidence A; PMID 14990995]
26. E2f2 (Transcription factor E2F2) induces transcription of [this gene product] [GEREDB, HOCOMOCO, TFactS, DoRothEA confidence A; PMID 14990995]
27. E2f3 induces transcription of [this gene product] [GEREDB, JASPAR, TFactS, DoRothEA confidence A; PMID 14990995]
28. Esr1 (Estrogen receptor) regulates transcription of [this gene product] [HTRIdb; PMID 18414489]
29. Foxp3 (Forkhead box protein P3) regulates transcription of [this gene product] [HTRIdb; PMID 20554955]
30. Msc (Musculin) represses transcription of [this gene product] [TRRUST, DoRothEA confidence D; PMID 15213307]
31. Myc (Myc proto-oncogene protein) induces transcription of [this gene product] [DoRothEA-A, HTRI, HTRIdb, RegNetwork, TRED, DoRothEA confidence A; PMID 12695333]
32. Tp53 (Cellular tumor antigen p53) represses transcription of [this gene product] [ARACNe-GTEx, ExTRI, GEREDB, RegNetwork, TRED, TRRUST, DoRothEA confidence A; PMID 15899946]
33. Vdr (Vitamin D3 receptor) induces transcription of [this gene product] [ExTRI, NTNU.Curated; PMID 21088000]
34. Phosphorylation at Ser365 by Cdk2 [HPRD, PhosphoSite]
35. Phosphorylation at Tyr600 by Lyn [PhosphoSite, REACH, SIGNOR; PMID 23764002, 30062004]
36. Binding partners, no direction known: App [HINT, InnateDB; PMID 21244100, 21832049]; Cdc45 [BioGRID, HINT, HPRD, SPIKE, Wang; PMID 10518787, 12614612, 16189514]; Cdc6 [HPRD, Lit-BM-17; PMID 10464337, 12614612, 23397142]; Cdkn1b [DOMINO, HPRD, Lit-BM-17; PMID 16289477]; Fhl2 [HPRD, MPPI, SPIKE; PMID 10649446, 16713569]; Ikbkg [HINT, InnateDB, IntAct, Lit-BM-17, SPIKE; PMID 14743216, 20098747, 17145710]; Ints6 [IntAct, Lit-BM-17; PMID 17310990]; Mbip [HPRD, SPIKE; PMID 16189514]; Mcm10 [HPRD, Lit-BM-17, SPIKE; PMID 15232106, 26186194, 16189514]; Mcm2 [HINT, HPRD, IntAct, Lit-BM-17, SPIKE, Wang; PMID 12694531, 16899510, 17296731, 22540012, 23764002, 33961781, 10567526, 10748114, 12207017, 15232106, 8798650, 26186194, 9099751, 16189514]; Mcm3 [HINT, HPRD, SPIKE, Wang; PMID 15236977, 17296731, 23764002, 32453425, 33961781, 34694004, 34700328, 36608662, 37506699, 10464337, 12614612, 7601140, 8631321, 16189514]; Mcm5 [HINT, HPRD, IntAct, Lit-BM-17, SPIKE, Wang; PMID 23764002, 32453425, 33961781, 36608662, 15232106, 11248027, 9099751, 16189514]; Mcm6 [HINT, HPRD, IntAct, SPIKE, Wang; PMID 12694531, 16438930, 17296731, 23764002, 26496610, 34694004, 36608662, 12614612, 17145710]; [this gene product] [HINT, HPRD, Lit-BM-17; PMID 12694531, 15236977, 23764002, 12614612]; Mcmbp [HINT, HuRI, InnateDB, IntAct; PMID 17296731, 22540012, 24299456, 26871637, 25416956, 32296183]; Mnat1 [HPRD, Lit-BM-17, SPIKE; PMID 11056214, 16189514]; Myc [HINT, IntAct, Lit-BM-17, SPIKE; PMID 17314511, 17353931]; Nfkbia [CancerCellMap, HPRD, NetPath, SPIKE; PMID 14743216, 17145710]; Orc1 [HPRD, SPIKE, Wang; PMID 12614612, 16189514]; Orc2 [HPRD, SPIKE, Wang; PMID 12614612, 16189514]; Orc3 [HPRD, Lit-BM-17, SPIKE, Wang; PMID 12614612, 15232106, 17145710]; Orc4 [HPRD, Lit-BM-17, SPIKE, Wang; PMID 15232106, 16189514]; Orc5 [HPRD, Wang; PMID 12614612]; Orc6 [HPRD, Lit-BM-17, SPIKE, Wang; PMID 15232106, 17145710]; Rb1 [BioGRID, HINT, HPRD, Lit-BM-17, SPIKE; PMID 9705868, 9566894, 12519773, 16912045, 16189514]; Rbl1 [HPRD, SPIKE; PMID 9566894, 16189514]; Rbm8a [HPRD, SPIKE; PMID 16189514]; Smc1a [HPRD, IntAct, SPIKE; PMID 16438930, 17145710]; Ssrp1 [HINT, IntAct, SPIKE; PMID 16902406, 35271311]; Trex1 [HPRD, SPIKE; PMID 15210935, 16189514]
37. Binding partners, no direction known: Vhl [HINT, SPIKE; PMID 17353931, 21658608, 17145710]

Target: Mcm7
Identifier: Q61881
Protein name: DNA replication licensing factor MCM7